# Teichoic acid biosynthesis - Pseudarthrobacter phenanthrenivorans
KEGG pathway apn00552
Organism: Pseudarthrobacter phenanthrenivorans (Prokaryotes > Bacteria > Actinomycetota > Pseudarthrobacter)
Projected from a reference pathway through KEGG orthologs, so not all of it need apply to this organism.
Class: Metabolism > Glycan biosynthesis and metabolism

Reactions
  di-trans,poly-cis-Undecaprenyl diphosphate => di-trans,poly-cis-Undecaprenyl phosphate. di-trans,poly-cis-Undecaprenyl diphosphate + H2O <=> di-trans,poly-cis-Undecaprenyl phosphate + Orthophosphate (R05627, EC 3.6.1.27). Catalysed by undecaprenyl-diphosphatase: Asphe3_18920.
  UDP-N-acetyl-D-glucosamine + di-trans,poly-cis-Undecaprenyl phosphate => N-Acetyl-alpha-D-glucosaminyl-diphospho-ditrans,octacis-undecaprenol. UDP-N-acetyl-D-glucosamine + di-trans,poly-cis-Undecaprenyl phosphate <=> N-Acetyl-alpha-D-glucosaminyl-diphospho-ditrans,octacis-undecaprenol + UMP (R12859, EC 2.7.8.33). Catalysed by UDP-GlcNAc:undecaprenyl-phosphate/decaprenyl-phosphate GlcNAc-1-phosphate transferase: Asphe3_24770.

Other genes on the map
  Asphe3_31600: cell envelope-related function transcriptional attenuator common domain protein [K01005; EC 2.7.8.-]
